Intrinsic Pathway for Apoptosis

Organism: Dictyostelium discoideum
Source: Reactome R-DDI-109606; GO: intrinsic apoptotic signaling pathway (GO:0097193)

Inferred computationally, by protein orthology, from the curated human pathway; names of forms and residue numbers follow that pathway's proteins.

References, PMID: 15077149, 11711427, 14561771, 14634621, 12042762

Part of: Apoptosis
Child pathways:
- Apoptotic factor-mediated response

Genes (sub-pathways included) (1): cytC